Organism: Sphingobacterium allocomposti. Proteins placed by automatic annotation (unreviewed entries).

Sub-pathway: 5-aminolevulinate from L-glutamyl-tRNA(Glu)
Step 1 of 2: glutamyl-tRNA reductase (EC 1.2.1.70). Genes: hemA (BC792_11981, A0A5S5D667)
  (S)-4-amino-5-oxopentanoate + tRNA(Glu) + NADP(+) = L-glutamyl-tRNA(Glu) + NADPH + H(+) [RHEA:12344]
Step 2 of 2: glutamate-1-semialdehyde 2,1-aminomutase (EC 5.4.3.8). Genes: hemL (BC792_11978, A0A5S5D7U9)
  (S)-4-amino-5-oxopentanoate = 5-aminolevulinate [RHEA:14265]

Sub-pathway: coproporphyrinogen-III from 5-aminolevulinate
Step 1 of 4: porphobilinogen synthase (EC 4.2.1.24). Genes: BC792_11979 (A0A5S5D772)
  2 5-aminolevulinate = porphobilinogen + 2 H2O + H(+) [RHEA:24064]
Step 4 of 4: uroporphyrinogen decarboxylase (EC 4.1.1.37). Genes: hemE (BC792_107146, A0A5S5DMH9)
  uroporphyrinogen III + 4 H(+) = coproporphyrinogen III + 4 CO2 [RHEA:19865]

Sub-pathway: protoporphyrinogen-IX from coproporphyrinogen-III (AdoMet route)
Step 1 of 1: coproporphyrinogen dehydrogenase (EC 1.3.98.3). Genes: BC792_1144 (A0A5S5DAJ8)
  coproporphyrinogen III + 2 S-adenosyl-L-methionine = protoporphyrinogen IX + 2 5'-deoxyadenosine + 2 L-methionine + 2 CO2 [RHEA:15425]

Sub-pathway: protoporphyrin-IX from protoporphyrinogen-IX
Step 1 of 1. Genes: BC792_107145 (A0A5S5DKP7)
  protoporphyrinogen IX + 3 A = protoporphyrin IX + 3 AH2 [RHEA:62000]

Pathway: protoporphyrin-IX biosynthesis (porphyrin-containing compound metabolism) in Sphingobacterium allocomposti.
